Organism: Burkholderia gladioli BSR3. Proteins placed by automatic annotation (unreviewed entries).

Sub-pathway: CoA from (R)-pantothenate
Step 1 of 5: pantothenate kinase (EC 2.7.1.33). Genes: coaX (bgla_1g35900, F2LE76)
  (R)-pantothenate + ATP = (R)-4'-phosphopantothenate + ADP + H(+) [RHEA:16373]
Step 3 of 5: phosphopantothenoylcysteine decarboxylase (EC 4.1.1.36); phosphopantothenate--cysteine ligase (CTP) (EC 6.3.2.5). Genes: coaBC (bgla_1g32170, F2LGT1)
  N-[(R)-4-phosphopantothenoyl]-L-cysteine + H(+) = (R)-4'-phosphopantetheine + CO2 [RHEA:16793]
  (R)-4'-phosphopantothenate + L-cysteine + CTP = N-[(R)-4-phosphopantothenoyl]-L-cysteine + CMP + diphosphate + H(+) [RHEA:19397]
Step 4 of 5: pantetheine-phosphate adenylyltransferase (EC 2.7.7.3). Genes: coaD (bgla_1g35030, F2LD19)
  (R)-4'-phosphopantetheine + ATP + H(+) = 3'-dephospho-CoA + diphosphate [RHEA:19801]
Step 5 of 5: dephospho-CoA kinase (EC 2.7.1.24). Genes: coaE (bgla_1g05140, F2L7K2)
  3'-dephospho-CoA + ATP = ADP + CoA + H(+) [RHEA:18245]

Pathway: coenzyme A biosynthesis (cofactor biosynthesis) in Burkholderia gladioli BSR3.
